Sulfur metabolism - Yamadazyma tenuis
KEGG pathway cten00920
Organism: Yamadazyma tenuis (Eukaryotes > Fungi > Ascomycetes > Pichiomycetes)
Projected from a reference pathway through KEGG orthologs, so not all of it need apply to this organism.
Class: Metabolism > Energy metabolism

Sulfur is an essential element for life and the metabolism of organic sulfur compounds plays an important role in the global sulfur cycle. Sulfur occurs in various oxidation states ranging from +6 in sulfate to -2 in sulfide (H2S). Sulfate reduction can occur in both an energy consuming assimilatory pathway and an energy producing dissimilatory pathway. The assimilatory pathway, which is found in a wide range of organisms, produces reduced sulfur compounds for the biosynthesis of S-containing amino acids and does not lead to direct excretion of sulfide. In the dissimilatory pathway, which is restricted to obligatory anaerobic bacterial and archaeal lineages, sulfate (or sulfur) is the terminal electron acceptor of the respiratory chain producing large quantities of inorganic sulfide. Both pathways start from the activation of sulfate by reaction with ATP to form adenylyl sulfate (APS). In the assimilatory pathway APS is converted to 3'-phosphoadenylyl sulfate (PAPS) and then reduced to sulfite, and sulfite is further reduced to sulfide by the assimilatory sulfite reductase. In the dissimilatory pathway APS is directly reduced to sulfite, and sulfite is further reduced to sulfide by the dissimilatory sulfite reductase. The capacity for oxidation of sulfur is quite widespread among bacteria and archaea, comprising phototrophs and chemolithoautotrophs. The SOX (sulfur-oxidation) system is a well-known sulfur oxidation pathway and is found in both photosynthetic and non-photosynthetic sulfur-oxidizing bacteria. Green sulfur bacteria and purple sulfur bacteria carry out anoxygenic photosynthesis with reduced sulfur compounds such as sulfide and elemental sulfur, as well as thiosulfate (in some species with the SOX system), as the electron donor for photoautotrophic growth. In some chemolithoautotrophic sulfur oxidizers (such as Thiobacillus denitrificans), it has been suggested that dissimilatory sulfur reduction enzymes operate in the reverse direction, forming a sulfur oxidation pathway from sulfite to APS and then to sulfate.

## Assimilatory sulfate reduction, sulfate => H2S (module M00176, complete in this genome)
1) Sulfate <=> Adenylyl sulfate. ATP + Sulfate <=> Diphosphate + Adenylyl sulfate (R00529, EC 2.7.7.4). Catalysed by sulfate adenylyltransferase: MET3 (18247845).
2) Adenylyl sulfate => 3'-Phosphoadenylyl sulfate. ATP + Adenylyl sulfate <=> ADP + 3'-Phosphoadenylyl sulfate (R00509, EC 2.7.1.25). Catalysed by adenylylsulfate kinase: MET14 (18247570).
3) 3'-Phosphoadenylyl sulfate => Sulfite. Thioredoxin + 3'-Phosphoadenylyl sulfate <=> Thioredoxin disulfide + Sulfite + Adenosine 3',5'-bisphosphate (R02021, EC 1.8.4.8). Catalysed by phosphoadenosine phosphosulfate reductase: MET16 (18245894).
4) Sulfite <=> Hydrogen sulfide. Hydrogen sulfide + 3 NADP+ + 3 H2O <=> Sulfite + 3 NADPH + 3 H+ (R00858, EC 1.8.1.2). Catalysed by sulfite reductase (NADPH) flavoprotein alpha-component: MET10 (18250340); sulfite reductase (NADPH) hemoprotein beta-component: ECM17 (18250509).

## Further reactions
- O-Acetyl-L-serine + Hydrogen sulfide => L-Cysteine. O-Acetyl-L-serine + Hydrogen sulfide <=> L-Cysteine + Acetate (R00897, EC 2.5.1.47). Catalysed by cysteine synthase: cys12 (18250591); O-acetylhomoserine/O-acetylserine sulfhydrylase: MET15 (18248512).
- Sulfate <=> Adenylyl sulfate. ADP + Sulfate <=> Orthophosphate + Adenylyl sulfate (R00530, EC 2.7.7.5). Catalysed by sulfate adenylyltransferase (ADP) / ATP adenylyltransferase: APA2 (90982144).
- 3'-Phosphoadenylyl sulfate => Adenylyl sulfate. 3'-Phosphoadenylyl sulfate + H2O <=> Adenylyl sulfate + Orthophosphate (R00508, EC 3.1.3.7). Catalysed by 3'(2'), 5'-bisphosphate nucleotidase: MET22 (18248171).
- O-Succinyl-L-homoserine + Hydrogen sulfide => Succinate + L-Homocysteine. O-Succinyl-L-homoserine + Hydrogen sulfide <=> L-Homocysteine + Succinate (R01288, EC 2.5.1.48). Catalysed by cystathionine gamma-synthase: STR2 (18248643).
- Thiosulfate => Sulfite. Thiosulfate + Cyanide ion <=> Sulfite + Thiocyanate (R01931, EC 2.8.1.1). Catalysed by thiosulfate/3-mercaptopyruvate sulfurtransferase: tum1 (18247855).
- L-Homoserine => O-Succinyl-L-homoserine. Succinyl-CoA + L-Homoserine <=> CoA + O-Succinyl-L-homoserine (R01777, EC 2.3.1.46). Catalysed by homoserine O-acetyltransferase/O-succinyltransferase: MET2 (18246851).

## Modules complete in this genome
- Assimilatory sulfate reduction, sulfate => H2S (M00176)
